CRISPR-Cas system in Pelagibacterium halotolerans B2

Genome GCF_000230555.1 (Alphaproteobacteria); 1 of 46 orthologous groups present.

- Csa3, CRISPR-associated protein Csa3, CARF domain (COG3415): KKY_RS09345 (WP_014131086.1, 322 aa), KKY_RS16100 (WP_014132438.1, 322 aa), KKY_RS17985 (WP_014132815.1, 322 aa)
Not found in this genome: Cas3 (COG1203), Csm5 (COG1332), Cmr4 (COG1336), Csm3 (COG1337), Cas2 (COG1343), Cas10 (COG1353), Cmr1 (COG1367), Csm2 (COG1421), Cas4 (COG1468), Csx1 (COG1517), Cas1 (COG1518), Csm4 (COG1567), Cas6 (COG1583), Cmr6 (COG1604), Cas5 (COG1688), Cmr3 (COG1769), Cas7 (COG1857), Cas3 (COG2254), Cmr5 (COG3337), Cas9 (COG3513), Cas7 (COG3649), Csm6 (COG4006), Cas4 (COG4343), Cas6a (COG5551), Cas10d (COG5930), Cas12a (COG5931), Cas3f (COG5932), Cas5f (COG5933), Cas6e (COG5934), Cas6f (COG5935), Cas7f (COG5936), Cas8a4 (COG5937), Cas8b1 (COG5938), Cas8b2 (COG5939), Cas8b3 (COG5940), Cas8c (COG5941), Cas8e (COG5942), Cas8f (COG5943), Cas8g1 (COG5944), Csb1gr7 (COG5945), Csb5gr5 (COG5946), Csc1gr5 (COG5947), Csc2gr7 (COG5948), Cse2gr11 (COG5949), Csx10gr5 (COG5950)
